UMP biosynthesis via salvage pathway in Eudromia elegans

Class: Pyrimidine metabolism. Proteins placed by automatic annotation (unreviewed entries).

Sub-pathway: UMP from uridine
Step 1 of 1: uridine/cytidine kinase (EC 2.7.1.48). Genes: Uck2 (EUDELE_R11283, A0A7K7VQ35), Uckl1_1 (EUDELE_R12753, A0A7K7VS71)
  uridine + ATP = UMP + ADP + H(+) [RHEA:16825]
  cytidine + ATP = CMP + ADP + H(+) [RHEA:24674]
Step 1 of 1: uridine/cytidine kinase (EC 2.7.1.48). Genes: Uckl1_0 (EUDELE_R08359, A0A7K7UZP5)
  cytidine + ATP = CMP + ADP + H(+) [RHEA:24674]
  uridine + ATP = UMP + ADP + H(+) [RHEA:16825]

Sub-pathway: uracil from uridine (phosphorylase route)
Step 1 of 1: uridine phosphorylase (EC 2.4.2.3); pyrimidine-nucleoside phosphorylase (EC 2.4.2.2). Genes: Upp1 (EUDELE_R08044, A0A7K7VGA9)
  uridine + phosphate = alpha-D-ribose 1-phosphate + uracil [RHEA:24388]
